Pathway: Lipoic acid metabolism - Mariprofundus aestuarium
KEGG pathway maes00785
Organism: Mariprofundus aestuarium (Prokaryotes > Bacteria > other Pseudomonadota > Mariprofundus)
The steps and any description are KEGG's general ones. This genome's genes are matched to them by orthology.
Class: Metabolism > Metabolism of cofactors and vitamins

## Pyruvate oxidation, pyruvate => acetyl-CoA (module M00307, complete in this genome)
1. Pyruvate + Thiamin diphosphate => 2-(alpha-Hydroxyethyl)thiamine diphosphate. Pyruvate + Thiamin diphosphate <=> 2-(alpha-Hydroxyethyl)thiamine diphosphate + CO2 (R00014, EC 1.2.4.1). Catalysed by pyruvate dehydrogenase E1 component subunit alpha: Ga0123461_2213; pyruvate dehydrogenase E1 component subunit beta: Ga0123461_2212.
2. 2-(alpha-Hydroxyethyl)thiamine diphosphate + Enzyme N6-(lipoyl)lysine <=> [Dihydrolipoyllysine-residue acetyltransferase] S-acetyldihydrolipoyllysine + Thiamin diphosphate (R03270, EC 1.2.4.1). Catalysed by pyruvate dehydrogenase E1 component subunit alpha: Ga0123461_2213; pyruvate dehydrogenase E1 component subunit beta: Ga0123461_2212.
3. [Dihydrolipoyllysine-residue acetyltransferase] S-acetyldihydrolipoyllysine => Acetyl-CoA + Enzyme N6-(dihydrolipoyl)lysine. Acetyl-CoA + Enzyme N6-(dihydrolipoyl)lysine <=> CoA + [Dihydrolipoyllysine-residue acetyltransferase] S-acetyldihydrolipoyllysine (R02569, EC 2.3.1.12). Catalysed by pyruvate dehydrogenase E2 component (dihydrolipoyllysine-residue acetyltransferase): Ga0123461_2211.
Alternative to steps 1-3: Pyruvate => Acetyl-CoA. Pyruvate + CoA + NAD+ <=> Acetyl-CoA + CO2 + NADH + H+ (R00209, EC 1.2.1.104). Catalysed by pyruvate dehydrogenase E1 component subunit alpha: Ga0123461_2213; pyruvate dehydrogenase E1 component subunit beta: Ga0123461_2212; dihydrolipoyl dehydrogenase: Ga0123461_2210; pyruvate dehydrogenase E2 component (dihydrolipoyllysine-residue acetyltransferase): Ga0123461_2211. Alternatively: 2 Reduced ferredoxin + Acetyl-CoA + CO2 + 2 H+ <=> 2 Oxidized ferredoxin + Pyruvate + CoA (R01196, EC 1.2.7.1). Catalysed by pyruvate ferredoxin oxidoreductase alpha subunit: Ga0123461_0685; pyruvate ferredoxin oxidoreductase beta subunit: Ga0123461_0684; pyruvate ferredoxin oxidoreductase gamma subunit: Ga0123461_0686; pyruvate-ferredoxin/flavodoxin oxidoreductase: Ga0123461_1565, Ga0123461_2206. Alternatively: Pyruvate + CoA + Oxidized flavodoxin <=> Acetyl-CoA + CO2 + Reduced flavodoxin (R10866, EC 1.2.8.1). Catalysed by pyruvate-ferredoxin/flavodoxin oxidoreductase: Ga0123461_1565, Ga0123461_2206.
4. Enzyme N6-(dihydrolipoyl)lysine <=> Enzyme N6-(lipoyl)lysine. Enzyme N6-(dihydrolipoyl)lysine + NAD+ <=> Enzyme N6-(lipoyl)lysine + NADH + H+ (R07618, EC 1.8.1.4). Catalysed by dihydrolipoyl dehydrogenase: Ga0123461_2210.

## Lipoic acid biosynthesis, plants and bacteria, octanoyl-ACP => dihydrolipoyl-E2/H (module M00881, complete in this genome)
1. Octanoyl-[acp] => [Lipoyl-carrier protein E2]-N6-octanoyl-L-lysine. Octanoyl-[acp] + Lipoyl-carrier protein E2 <=> [Lipoyl-carrier protein E2]-N6-octanoyl-L-lysine + Acyl-carrier protein (R12427, EC 2.3.1.181). Catalysed by lipoyl(octanoyl) transferase: Ga0123461_0052, Ga0123461_1719.
2. [Lipoyl-carrier protein E2]-N6-octanoyl-L-lysine => Enzyme N6-(dihydrolipoyl)lysine. [Lipoyl-carrier protein E2]-N6-octanoyl-L-lysine + [Fe-S] cluster scaffold protein carrying a [4Fe-4S]2+ cluster + 2 S-Adenosyl-L-methionine + 2 Reduced [2Fe-2S] ferredoxin + 8 H+ <=> Enzyme N6-(dihydrolipoyl)lysine + [Fe-S] cluster scaffold protein + 2 Hydrogen sulfide + 4 Fe2+ + 2 L-Methionine + 2 5'-Deoxyadenosine + 2 Oxidized [2Fe-2S] ferredoxin (R12423, EC 2.8.1.8). Catalysed by lipoyl synthase: Ga0123461_0212.
3. From the substrate of step 1: Octanoyl-[acp] => [Glycine cleavage system H]-N6-octanoyl-L-lysine. Octanoyl-[acp] + Glycine cleavage system H <=> [Glycine cleavage system H]-N6-octanoyl-L-lysine + Acyl-carrier protein (R12428, EC 2.3.1.181). Catalysed by lipoyl(octanoyl) transferase: Ga0123461_0052, Ga0123461_1719.
4. [Glycine cleavage system H]-N6-octanoyl-L-lysine => Dihydrolipoylprotein. [Glycine cleavage system H]-N6-octanoyl-L-lysine + [Fe-S] cluster scaffold protein carrying a [4Fe-4S]2+ cluster + 2 S-Adenosyl-L-methionine + 2 Reduced [2Fe-2S] ferredoxin + 8 H+ <=> Dihydrolipoylprotein + [Fe-S] cluster scaffold protein + 2 Hydrogen sulfide + 4 Fe2+ + 2 L-Methionine + 2 5'-Deoxyadenosine + 2 Oxidized [2Fe-2S] ferredoxin (R12424, EC 2.8.1.8). Catalysed by lipoyl synthase: Ga0123461_0212.

## Glycine cleavage system (module M00621, complete in this genome)
1. Glycine + Lipoylprotein <=> [Protein]-S8-aminomethyldihydrolipoyllysine + CO2 (R03425, EC 1.4.4.2). Catalysed by glycine cleavage system P protein (glycine dehydrogenase) subunit 1: Ga0123461_2394; glycine cleavage system P protein (glycine dehydrogenase) subunit 2: Ga0123461_2395.
2. [Protein]-S8-aminomethyldihydrolipoyllysine + Tetrahydrofolate <=> Dihydrolipoylprotein + 5,10-Methylenetetrahydrofolate + Ammonia (R04125, EC 2.1.2.10). Catalysed by glycine cleavage system T protein (aminomethyltransferase): Ga0123461_2392.
3. Dihydrolipoylprotein <=> Lipoylprotein. Dihydrolipoylprotein + NAD+ <=> Lipoylprotein + NADH + H+ (R03815, EC 1.8.1.4). Catalysed by dihydrolipoyl dehydrogenase: Ga0123461_2210.
4. From the substrate of step 2: Glycine + Tetrahydrofolate => Ammonia + 5,10-Methylenetetrahydrofolate. Glycine + Tetrahydrofolate + NAD+ <=> 5,10-Methylenetetrahydrofolate + Ammonia + CO2 + NADH + H+ (R01221, EC 1.4.1.27). Catalysed by glycine cleavage system P protein (glycine dehydrogenase) subunit 1: Ga0123461_2394; glycine cleavage system P protein (glycine dehydrogenase) subunit 2: Ga0123461_2395; dihydrolipoyl dehydrogenase: Ga0123461_2210; glycine cleavage system T protein (aminomethyltransferase): Ga0123461_2392; glycine cleavage system H protein: Ga0123461_2393.

## Further reactions
2-Oxoglutarate + Thiamin diphosphate => 3-Carboxy-1-hydroxypropyl-ThPP. 2-Oxoglutarate + Thiamin diphosphate <=> 3-Carboxy-1-hydroxypropyl-ThPP + CO2 (R00621, EC 1.2.4.2). Catalysed by 2-oxoglutarate dehydrogenase E1 component: Ga0123461_1818.
3-Carboxy-1-hydroxypropyl-ThPP + Enzyme N6-(lipoyl)lysine <=> [Dihydrolipoyllysine-residue succinyltransferase] S-succinyldihydrolipoyllysine + Thiamin diphosphate (R03316, EC 1.2.4.2). Catalysed by 2-oxoglutarate dehydrogenase E1 component: Ga0123461_1818.
[Dihydrolipoyllysine-residue succinyltransferase] S-glutaryldihydrolipoyllysine => Enzyme N6-(dihydrolipoyl)lysine + Glutaryl-CoA. Glutaryl-CoA + Enzyme N6-(dihydrolipoyl)lysine <=> CoA + [Dihydrolipoyllysine-residue succinyltransferase] S-glutaryldihydrolipoyllysine (R02571, EC 2.3.1.61). Catalysed by 2-oxoglutarate dehydrogenase E2 component (dihydrolipoamide succinyltransferase): Ga0123461_1817.
[Dihydrolipoyllysine-residue succinyltransferase] S-succinyldihydrolipoyllysine => Succinyl-CoA + Enzyme N6-(dihydrolipoyl)lysine. Succinyl-CoA + Enzyme N6-(dihydrolipoyl)lysine <=> CoA + [Dihydrolipoyllysine-residue succinyltransferase] S-succinyldihydrolipoyllysine (R02570, EC 2.3.1.61). Catalysed by 2-oxoglutarate dehydrogenase E2 component (dihydrolipoamide succinyltransferase): Ga0123461_1817.

## Modules complete in this genome
Glycine cleavage system (M00621)
Pyruvate oxidation, pyruvate => acetyl-CoA (M00307)
Lipoic acid biosynthesis, plants and bacteria, octanoyl-ACP => dihydrolipoyl-E2/H (M00881)
